Porphyrin metabolism in Esox lucius
Subsystem of 8010 (GEMsforTrophicLevels), a genome-scale metabolic model of Esox lucius. It holds 21 reactions and 23 genes.

reaction | equation | compartment | EC | gene rule | PMID
HMR_4657 | 2-amino-3-oxoadipate + H+ -> 5-aminolevulinate + CO2 | mitochondria | 2.3.1.37 | alas2 or cpne7 or ENSELUG00000027063 or ENSELUG00000030418 | 7592562
HMR_4744 | 2 5-aminolevulinate -> H+ + 2 H2O + porphobilinogen | cytosol | 4.2.1.24 | alad | 15144063, 2394940
HMR_4746 | H2O + 4 porphobilinogen -> 4 H+ + hydroxymethylbilane + 4 NH3 | cytosol | 2.5.1.61 | hmbsa or hmbsb | 1418238
HMR_4748 | hydroxymethylbilane -> H2O + uroporphyrinogen III | cytosol | 4.2.1.75 | uros | 3138984, 6466301, 7092213
HMR_4750 | 4 H+ + uroporphyrinogen III -> 4 CO2 + coproporphyrinogen III | cytosol | 4.1.1.37 | urod | -
HMR_4752 | coproporphyrinogen III + 2 H+ + O2 -> 2 CO2 + 2 H2O + protoporphyrinogen IX | cytosol | 1.3.3.3 | cpox | 11248690, 16176984, 16239244
HMR_4757 | 3 O2 + protoporphyrinogen IX -> 3 H2O2 + protoporphyrin | cytosol | 1.3.3.4 | ppox | -
HMR_4770 | coproporphyrin III + 6 H+ <-> coproporphyrinogen III | cytosol | - | - | 11281297
HMR_4768 | 6 H+ + uroporphyrin III <-> uroporphyrinogen III | cytosol | - | - | 11281297
HMR_4769 | 6 H+ + uroporphyrin I <-> uroporphyrinogen III | cytosol | - | - | 11281297
HMR 4771 | H2O + uroporphyrinogen I <-> hydroxymethylbilane | cytosol | - | - | -
HMR_4755 | 3 O2 + protoporphyrinogen IX -> 3 H2O2 + protoporphyrin | mitochondria | 1.3.3.4 | ppox | 14535846, 16621625, 9578577
HMR_4758 | Fe2+ [mitochondria] + protoporphyrin [mitochondria] -> 2 H+ [cytosol] + heme [mitochondria] | several | 4.99.1.1 | fech | 11175906, 11215517, 11853551, 11947230, 1624416, 182145, 2310748, 3196293, 3702737, 406931, 6425295, 7309736, 8818224, 9712849, 9808757
Uroporphyrinogen Decarboxylase | 4 H+ + uroporphyrinogen I -> 4 CO2 + coproporphyrinogen I | cytosol | 4.1.1.37 | urod | 17360334
HMR_4773 | coproporphyrin I + 6 H+ <-> coproporphyrinogen I | cytosol | - | - | 11281297
HMR_3991 | 4 Fe2+ + 4 H+ + O2 -> 4 Fe3+ + 2 H2O | extracellular | 1.16.3.1 | ENSELUG00000007302 or cp or hps3 or fth1b or zgc:172145 | 16405854, 2154449, 9162052, 9722559
HMR_6395 | ascorbate + 2 Fe3+ -> dehydroascorbic acid + 2 Fe2+ + 2 H+ | extracellular | 1.-.-.- | ENSELUG00000021575 | -
HMR_4763 | 3 FADH2 + 2 H+ + hemoglobin + 3 O2 -> biliverdin + CO + 3 FAD + Fe3+ + globin + 3 H2O | cytosol | 1.14.99.3 | hmox1a or hmox2b or hmox | -
HMR_4764 | biliverdin + H+ + NADH -> bilirubin + NAD+ | cytosol | 1.3.1.24 | blvra or sertad3 | -
HMR_8634 | biliverdin + H+ + NADPH -> bilirubin + NADP+ | cytosol | 1.5.1.30, 1.3.1.24 | blvra or sertad3 | -
HMR_9717 | globin + heme -> hemoglobin | cytosol | - | - | -

Genes: ENSELUG00000007302, cp, hps3, fth1b, zgc:172145, alas2, cpne7, ENSELUG00000027063, ENSELUG00000030418, alad, hmbsa, hmbsb, uros, urod, cpox, ppox, fech, hmox1a, hmox2b, hmox, blvra, sertad3, ENSELUG00000021575